Organism: Mus musculus (translated from human by orthology)
Evidence: text mining, prediction, high-throughput screens or automatic expansion of pathway diagrams; not curated as such by hand

Text-mined or predicted regulation:
Esr1 (Estrogen receptor) regulates transcription of [this gene product] [HTRIdb, PAZAR, DoRothEA confidence D; PMID 18414489]
Transcription factors without a cited paper, each regulates transcription of [this gene product]: E2f4, Runx1 [PAZAR, DoRothEA confidence D]; Esr2 [ReMap, DoRothEA confidence D]; Pax5 [ENCODE-proximal]

Target: Bag5
Identifier: Q8CI32
Protein name: BAG family molecular chaperone regulator 5